# Coenzyme metabolism > pyridoxalphosphate biosynthesis

Organism: Zea mays
Source: MapMan bin assignment (MapMan store resource 537)

Coenzyme metabolism > pyridoxalphosphate biosynthesis > pyridoxal 5'-phosphate synthase complex (3):
- LOC100272732 (uncharacterized LOC100272732)
- LOC100280630 (pyridoxin biosynthesis protein ER1)
- SMK2 (Small kernel2)

Coenzyme metabolism > pyridoxalphosphate biosynthesis > salvage biosynthetic pathway (1):
- LOC100283562 (pyridoxal kinase)

Identifier: 7.7
Parent bin: Coenzyme metabolism
Child terms with annotated genes: Coenzyme metabolism > pyridoxalphosphate biosynthesis > pyridoxal 5'-phosphate synthase complex (3); Coenzyme metabolism > pyridoxalphosphate biosynthesis > salvage biosynthetic pathway (1)
